Organism: Oceanidesulfovibrio indonesiensis. Proteins placed by automatic annotation (unreviewed entries).

Sub-pathway: L-homocysteine from S-adenosyl-L-homocysteine
Step 1 of 1: adenosylhomocysteinase (EC 3.13.2.1). Genes: ahcY (DPQ33_11850, A0A7M3MDK7)
  S-adenosyl-L-homocysteine + H2O = L-homocysteine + adenosine [RHEA:21708]

Pathway: L-homocysteine biosynthesis (amino-acid biosynthesis) in Oceanidesulfovibrio indonesiensis.
